Pectobacterium carotovorum M8b

Carbohydrate-active enzymes of this genome, by CAZy family (locus or protein name [GenBank protein]).
Taxonomy ID: 554
Lineage: cellular organisms; Bacteria; Pseudomonadati; Pseudomonadota; Gammaproteobacteria; Enterobacterales; Pectobacteriaceae; Pectobacterium
Glycoside Hydrolases (GH) in 55 proteins; GlycosylTransferases (GT) in 33 proteins; Polysaccharide Lyases (PL) in 17 proteins; Carbohydrate Esterases (CE) in 6 proteins; Carbohydrate-Binding Modules (CBM) in 11 proteins

GH1 (11): ACI51Z_00060 [XKP92526.1]; ACI51Z_03930 [XKP94530.1]; ACI51Z_06720 [XKP93749.1]; ACI51Z_11005 [XKP90565.1]; ACI51Z_12170 [XKP94606.1]; ACI51Z_07365 [XKP93873.1]; ACI51Z_17610 [XKP91757.1]; ACI51Z_00160 [XKP92546.1]; ACI51Z_12415 [XKP90826.1]; ACI51Z_02925 [XKP93050.1]; ACI51Z_06825 [XKP93770.1]
GH2 (1): ACI51Z_06895 [XKP93783.1]
GH3 (2): ACI51Z_12660 (NagZ) [XKP90871.1]; ACI51Z_07985 (BglX) [XKP93988.1]
GH4 (1): ACI51Z_15430 [XKP91384.1]
GH5+CBM3 (1): ACI51Z_11850 [XKP90723.1]
GH8 (1): ACI51Z_00355 (BcsZ) [XKP92581.1]
GH12 (1): ACI51Z_07765 [XKP93948.1]
GH13 (1): ACI51Z_14305 (TreC) [XKP94625.1]
GH23 (4): ACI51Z_04550 (MltC) [XKP93350.1]; ACI51Z_18545 (SltY) [XKP91933.1]; ACI51Z_08040 [XKP93999.1]; ACI51Z_15595 (MltF) [XKP91416.1]
GH23+CBM50+CBM50 (1): ACI51Z_16050 (MltD) [XKP91493.1]
GH24 (3): ACI51Z_13565 [XKP91041.1]; ACI51Z_09330 [XKP94232.1]; ACI51Z_03140 [XKP93090.1]
GH28 (4): ACI51Z_17145 [XKP91672.1]; ACI51Z_14825 [XKP91270.1]; ACI51Z_05585 [XKP93540.1]; ACI51Z_05090 [XKP93447.1]
GH31 (1): ACI51Z_11900 [XKP90733.1]
GH32 (1): ACI51Z_01960 [XKP92868.1]
GH33 (1): ACI51Z_17875 [XKP91808.1]
GH36 (1): ACI51Z_03415 [XKP93138.1]
GH42 (1): ACI51Z_15145 [XKP91328.1]
GH43 (1): ACI51Z_18020 [XKP94667.1]
GH43+CBM91 (1): ACI51Z_18270 [XKP91881.1]
GH53 (1): ACI51Z_15140 [XKP91327.1]
GH53+CBM13 (1): ACI51Z_03905 [XKP93228.1]
GH73 (1): ACI51Z_13210 (FlgJ) [XKP90974.1]
GH77 (1): ACI51Z_19720 (MalQ) [XKP92150.1]
GH102 (1): ACI51Z_04705 (MltA) [XKP93374.1]
GH103 (2): ACI51Z_13995 [XKP91118.1]; ACI51Z_05030 (MltB) [XKP93435.1]
GH105 (2): ACI51Z_17795 [XKP91793.1]; ACI51Z_17180 [XKP91677.1]
GH186 (1): ACI51Z_12835 [XKP94612.1]
GHnc (3): ACI51Z_07575 [XKP93911.1]; ACI51Z_13085 [XKP90950.1]; ACI51Z_13090 [XKP90951.1]
GT2 (6): ACI51Z_12830 (MdoH) [XKP90904.1]; ACI51Z_06660 [XKP93737.1]; ACI51Z_06655 (fragment) [XKP93736.1]; ACI51Z_14960 (ArnC) [XKP91292.1]; ACI51Z_00365 (BcsA) [XKP92583.1]; ACI51Z_20615 [XKP92316.1]
GT4 (2): ACI51Z_20635 [XKP92318.1]; ACI51Z_20565 [XKP92306.1]
GT5 (1): ACI51Z_19755 (GlgA) [XKP92157.1]
GT8 (1): ACI51Z_20570 (WaaO) [XKP92307.1]
GT9 (3): ACI51Z_20550 (RfaC) [XKP92303.1]; ACI51Z_20560 (RfaQ) [XKP92305.1]; ACI51Z_20545 (RfaF) [XKP92302.1]
GT19 (1): ACI51Z_04905 (LpxB) [XKP93413.1]
GT26 (1): ACI51Z_20070 (WecG) [XKP92214.1]
GT28 (1): ACI51Z_18130 (MurG) [XKP91854.1]
GT30 (1): ACI51Z_20625 (WaaA) [XKP92317.1]
GT32 (1): ACI51Z_20620 [XKP94686.1]
GT35 (2): ACI51Z_19725 (MalP) [XKP92151.1]; ACI51Z_19750 (GlgP) [XKP92156.1]
GT41 (1): ACI51Z_13105 [XKP90954.1]
GT51 (3): ACI51Z_19530 (MrcA) [XKP92112.1]; ACI51Z_01725 (MtgA) [XKP92823.1]; ACI51Z_15900 (MrcB) [XKP91468.1]
GT56 (1): ACI51Z_20080 [XKP92216.1]
GT81 (1): ACI51Z_10670 [XKP94484.1]
GT83 (1): ACI51Z_14945 (ArnT) [XKP91289.1]
GT84+GH189+GH94 (1): ACI51Z_13365 [XKP91003.1]
GT119 (2): ACI51Z_18135 (FtsW) [XKP91855.1]; ACI51Z_05970 (MrdB) [XKP93611.1]
GT120 (1): ACI51Z_20075 (WzyE) [XKP92215.1]
GT121 (1): ACI51Z_20555 [XKP92304.1]
GT130 (1): ACI51Z_06650 [XKP93735.1]
PL1 (6): ACI51Z_19380 (PelB) [XKP92085.1]; ACI51Z_14830 [XKP91271.1]; ACI51Z_19390 (PelZ) [XKP92087.1]; ACI51Z_19375 (PelA) [XKP92084.1]; ACI51Z_06940 [XKP93791.1]; ACI51Z_19385 (PelC) [XKP92086.1]
PL2 (2): ACI51Z_09935 (PelW) [XKP94344.1]; ACI51Z_11165 [XKP90593.1]
PL3 (2): ACI51Z_05085 (PelI) [XKP93446.1]; ACI51Z_11195 [XKP90599.1]
PL4 (1): ACI51Z_03690 [XKP93191.1]
PL9 (2): ACI51Z_09020 (PelN) [XKP94173.1]; ACI51Z_21545 (PelX) [XKP92483.1]
PL11 (1): ACI51Z_17970 [XKP91825.1]
PL22 (1): ACI51Z_09810 (OgL) [XKP94322.1]
PL26 (1): ACI51Z_00780 [XKP92656.1]
PL38 (1): ACI51Z_01730 [XKP92824.1]
CE4 (1): ACI51Z_03570 (PuuE) [XKP93168.1]
CE8 (2): ACI51Z_20915 (PemB) [XKP92369.1]; ACI51Z_15565 (PemA) [XKP91410.1]
CE9 (1): ACI51Z_06110 (NagA) [XKP94551.1]
CE11 (1): ACI51Z_18100 (LpxC) [XKP94668.1]
CE12 (1): ACI51Z_15560 (PaeY) [XKP91409.1]
CBM32 (1): ACI51Z_03285 [XKP93117.1]
CBM48+GH13 (2): ACI51Z_19770 (GlgB) [XKP92160.1]; ACI51Z_19765 (GlgX) [XKP92159.1]
CBM50 (2): ACI51Z_09560 (MepM) [XKP94273.1]; ACI51Z_17020 (NlpD) [XKP91651.1]
CBM50+CBM50 (1): ACI51Z_18725 (AmiB) [XKP91967.1]
CBM63 (1): ACI51Z_10800 [XKP94509.1]